Organism: Thermotoga neapolitana DSM 4359. Proteins placed by automatic annotation (unreviewed entries).

Member: pyridoxal 5'-phosphate synthase (glutamine hydrolyzing) (EC 4.3.3.6). Genes: pdxS (CTN_0201, B9KBI0)
  aldehydo-D-ribose 5-phosphate + D-glyceraldehyde 3-phosphate + L-glutamine = pyridoxal 5'-phosphate + L-glutamate + phosphate + 3 H2O + H(+) [RHEA:31507]

Pathway: pyridoxal 5'-phosphate biosynthesis (cofactor biosynthesis) in Thermotoga neapolitana DSM 4359.
